Organism: Gallus gallus

Inferred computationally, by protein orthology, from the curated human pathway; names of forms and residue numbers follow that pathway's proteins.

Steps in order:

Step 1. p-Y705,S727 STAT3 is acetylated
Inputs: Ac-CoA + p-Y705,S727-STAT3 dimer
Outputs: CoA + AcK685- p-Y705,S727-STAT3 dimer
Compartment: nucleoplasm
Enzyme or catalyst: EP300, protein-lysine-acetyltransferase activity (EC 2.3.1.48)
Where:
  Ac-CoA = acetyl-CoA(4-)
  p-Y705,S727-STAT3 dimer = complex of 2 phospho-STAT3(1-770) {O-phospho-L-serine at 727, O4'-phospho-L-tyrosine at 705}
  CoA = coenzyme A(4-)
  AcK685- p-Y705,S727-STAT3 dimer = complex of 2 phospho-STAT3(1-770) {O-phospho-L-serine at 727, O4'-phospho-L-tyrosine at 705, N6-acetyl-L-lysine at 685}
PMID: 15653507
Follows, from another pathway: p-Y705, p-S727 STAT3 dimer translocates to the nucleus
Next: step 2

Step 2. HDACs deacetylate p-STAT3 dimers
Inputs: H2O + AcK685- p-Y705,S727-STAT3 dimer
Outputs: p-Y705,S727-STAT3 dimer + CH3COO-
Compartment: nucleoplasm
Enzyme or catalyst: Histone deacetylase, protein lysine deacetylase activity (EC 2.3.1.286)
Where:
  CH3COO- = acetic acid
  Histone deacetylase = any of HDAC1, HDAC2, HDAC3
PMID: 15653507

Members (5): EP300, HDAC1, HDAC2, HDAC3, STAT3

Pathway: STAT3 nuclear events downstream of ALK signaling
Reactome R-GGA-9701898

Parent pathway: Signaling by ALK

PMID: 25342631, 29873274, 27879258